One subsystem of Path2Models BMID000000140914, a genome-scale metabolic model of Xanthomonas albilineans (strain GPE PC73 / CFBP 7063): 12 reactions and 7 genes.
The model assigns no subsystems; reactions are grouped by the KEGG pathway of their KEGG reaction, so a group may be only a fragment of its pathway. Arrows are two-way because the pipeline did not curate directions.

reaction | equation | compartment | EC | gene rule | PMID
trans-1,3-Dichloropropene chlorohydrolase | H2O + (E)-1,3-dichloropropene <=> H(+) + Cl(-) + 3-chloroprop-2-en-1-ol | intracellular | 3.8.1.5 | XALc_3072 | -
trans-3-Chloro-2-propene-1-ol:NAD+ oxidoreductase | H(+) + NADH(2-) + trans-3-Chloroallyl aldehyde <=> 3-chloroprop-2-en-1-ol + NAD(+) | intracellular | 1.1.1.1 | XALc_0862 or XALc_1049 | -
R05351 | H(+) + NADH(2-) + acetyl-CoA(4-) <=> CoA + oxirane + NAD(+) | intracellular | 1.1.1.- | XALc_0167 | -
cis-3-chloro-2-propene-1-ol:NAD+ oxidoreductase | H(+) + NADH(2-) + cis-3-Chloroallyl aldehyde <=> cis-3-chloroprop-2-en-1-ol + NAD(+) | intracellular | 1.1.1.1 | XALc_0862 or XALc_1049 | -
cis-1,3-Dichloropropene chlorohydrolase | H2O + (Z)-1,3-dichloropropene <=> H(+) + Cl(-) + cis-3-chloroprop-2-en-1-ol | intracellular | 3.8.1.5 | XALc_3072 | -
Chloroacetic acid halidohydrolase | H(+) + glycolate + Cl(-) <=> chloroacetate + H2O | intracellular | 3.8.1.10, 3.8.1.2, 3.8.1.3, 3.8.1.9 | XALc_0645 | -
Chloroacetaldehyde:NAD+ oxidoreductase | 2 H(+) + NADH(2-) + chloroacetate <=> chloroacetaldehyde + H2O + NAD(+) | intracellular | 1.2.1.-, 1.2.1.3 | XALc_1221 | -
toluene dioxygenase | 4 H(+) + 3 Cl(-) + glyoxylate + NAD(+) <=> H(+) + NADH(2-) + trichloroethene + H2O + dioxygen | intracellular | 1.14.12.11 | XALc_1025 | -
toluene dioxygenase | 5 H(+) + 2 formate + 3 Cl(-) + NAD(+) <=> H(+) + NADH(2-) + trichloroethene + 2 H2O + dioxygen | intracellular | 1.14.12.11 | XALc_1025 | -
1,2-Dichloroethane halidohydrolase | H2O + 1,2-dichloroethane <=> H(+) + 2-chloroethanol + Cl(-) | intracellular | 3.8.1.5 | XALc_3072 | -
R05237 | H2O + trans-3-Chloroallyl aldehyde <=> 2 H(+) + 3-chloroacrylate | intracellular | 1.2.1.3 | XALc_1221 | -
R05238 | H2O + cis-3-Chloroallyl aldehyde <=> 2 H(+) + cis-3-Chloroacrylic acid | intracellular | 1.2.1.3 | XALc_1221 | -

Genes: XALc_0645, XALc_0167, XALc_3072, XALc_0862, XALc_1049, XALc_1221, XALc_1025

Subsystem: Chloroalkane and chloroalkene degradation